One subsystem of EMBL GEMs Paenibacillus yonginensis DCY84, a genome-scale metabolic model of Paenibacillus yonginensis DCY84: 4 reactions and 5 genes.
The model file names no subsystems; reactions are grouped by the subsystem or pathway that their identifiers have in BiGG, VMH, KEGG or MetaCyc, so a group may be only a fragment of its pathway.

reaction | equation | compartment | EC | gene rule | PMID
Malic enzyme (NAD) | L-Malate + NAD+ => CO2 + NADH + Pyruvate | cytosol | 1.1.1.39 | WP_068700264.1 | -
Inorganic diphosphatase | H2O + Diphosphate => H+ + 2 Phosphate | cytosol | 3.6.1.1 | WP_068693762.1 or WP_068694349.1 or WP_068697959.1 | -
Inorganic triphosphatase | H2O + Inorganic triphosphate => H+ + Phosphate + Diphosphate | cytosol | 3.6.1.25 | WP_068693762.1 | -
Phosphoenolpyruvate carboxylase | CO2 + H2O + Phosphoenolpyruvate => H+ + Oxaloacetate + Phosphate | cytosol | 4.1.1.31 | WP_068698166.1 | -

Subsystem: Anaplerotic Reactions